Pathway: Vancomycin resistance - Spirosoma endbachense
KEGG pathway senf01502
Organism: Spirosoma endbachense (Prokaryotes > Bacteria > Bacteroidota > Spirosoma)
Projected from a reference pathway through KEGG orthologs, so not all of it need apply to this organism.
Class: Human Diseases > Drug resistance: antimicrobial

Genes
  GJR95_00945: D-alanyl-D-alanine dipeptidase [K08641; EC 3.4.13.22]
  GJR95_33615: peptidase M15 [K08641; EC 3.4.13.22]
  GJR95_19770: D-alanine--D-alanine ligase [K01921; EC 6.3.2.4]
  GJR95_08305: bifunctional UDP-N-acetylmuramoyl-tripeptide:D-alanyl-D-alanine ligase/alanine racemase [K01798; EC 5.1.1.1, 6.3.2.10]
  murF (GJR95_13990): UDP-N-acetylmuramoyl-tripeptide--D-alanyl-D-alanine ligase [K01929; EC 6.3.2.10]
  GJR95_26555: phospho-N-acetylmuramoyl-pentapeptide-transferase [K01000; EC 2.7.8.13]
  murG (GJR95_26485): undecaprenyldiphospho-muramoylpentapeptide beta-N-acetylglucosaminyltransferase [K02563; EC 2.4.1.227]
